Organism: Allium sativum
Source: MapMan bin assignment (PLAZA 5.0)

Genes assigned to this bin (6):
Asa5G01795, Asa6G01912, Asa7G00123, Asa7G00938, Asa7G02907, Asa8G03453

MapMan bin: Protein modification > phosphorylation > protein serine/threonine phosphatase superfamily > PPM/PP2C Mn/Mg-dependent phosphatase families > clade A phosphatase
Identifier: 18.4.25.2.1
Parent bin: Protein modification > phosphorylation > protein serine/threonine phosphatase superfamily > PPM/PP2C Mn/Mg-dependent phosphatase families
